L-arabinan degradation in Nonomuraea wenchangensis

Class: Glycan metabolism. Proteins placed by automatic annotation (unreviewed entries).

Other members. Genes: SAMN05421811_107407 (A0A1I0KBH7)
